# Integrated stress response (ISR) signaling pathway - Phycicoccus sp. HDW14
KEGG pathway phw04156
Organism: Phycicoccus sp. HDW14 (Prokaryotes > Bacteria > Actinomycetota > Phycicoccus)
Genes are placed on KEGG's reference pathway by orthology. The organism may not use every step.
Class: Cellular Processes > Cell growth and death

Genes:
  G7075_00880: tRNA-Met [K14230]
  G7075_02330: tRNA-Met [K14230]
  G7075_08220: tRNA-Ile [K14230]
  dnaK (G7075_18415): molecular chaperone DnaK [K04043]
  groL (G7075_11660): chaperonin GroEL [K04077; EC 5.6.1.7]
  groL (G7075_13000): chaperonin GroEL [K04077; EC 5.6.1.7]
